Pathway: Terpenoid backbone biosynthesis - Acidithiobacillus ferruginosus
KEGG pathway afer00900
Organism: Acidithiobacillus ferruginosus (Prokaryotes > Bacteria > other Pseudomonadota > Acidithiobacillus)
Derived from the reference map by orthology, which does not show that the pathway is active here.
Only part of this genome's gene assignments is listed here.
Class: Metabolism > Metabolism of terpenoids and polyketides

Reactions:
- 1-Deoxy-D-xylulose 5-phosphate => 2-C-Methyl-D-erythritol 4-phosphate. 2-C-Methyl-D-erythritol 4-phosphate + NADP+ <=> 1-Deoxy-D-xylulose 5-phosphate + NADPH + H+ (R05688, EC 1.1.1.267). Catalysed by 1-deoxy-D-xylulose-5-phosphate reductoisomerase: ispC (HF292_006540).
- 2-C-Methyl-D-erythritol 2,4-cyclodiphosphate => 1-Hydroxy-2-methyl-2-butenyl 4-diphosphate. 2-C-Methyl-D-erythritol 2,4-cyclodiphosphate + 2 Reduced ferredoxin <=> 1-Hydroxy-2-methyl-2-butenyl 4-diphosphate + H2O + 2 Oxidized ferredoxin (R08689, EC 1.17.7.1). Catalysed by (E)-4-hydroxy-3-methylbut-2-enyl-diphosphate synthase: ispG (HF292_007815).
- 2-C-Methyl-D-erythritol 2,4-cyclodiphosphate => 1-Hydroxy-2-methyl-2-butenyl 4-diphosphate. 1-Hydroxy-2-methyl-2-butenyl 4-diphosphate + H2O + Oxidized flavodoxin <=> 2-C-Methyl-D-erythritol 2,4-cyclodiphosphate + Reduced flavodoxin (R10859, EC 1.17.7.3). Catalysed by (E)-4-hydroxy-3-methylbut-2-enyl-diphosphate synthase: ispG.
